# Protein biosynthesis > organelle machinery > plastidial ribosome > large ribosomal subunit proteome > component psRPL17

Organism: Secale cereale
Source: MapMan bin assignment (PLAZA 5.0)

Genes assigned to this bin (2):
- GWHGASIY008945
- GWHGASIY029384

Identifier: 17.7.2.1.15
Parent bin: Protein biosynthesis > organelle machinery > plastidial ribosome > large ribosomal subunit proteome
